MapMan bin: Cell cycle organisation > cytokinesis > phragmoplast disassembly > NACK-PQR signalling pathway > MAPKK-kinase (NPK/ANP)
Species: Magnolia biondii
Database: MapMan bin assignment (PLAZA 5.0)
Identifier: 13.4.4.1.2
Parent bin: Cell cycle organisation > cytokinesis > phragmoplast disassembly > NACK-PQR signalling pathway

Genes assigned to this bin (1):
- MBI17_g05012_MAGBIO
